AGORA2 Fulvimarina pelagi HTCC2506: Methionine and cysteine metabolism
Organism: Fulvimarina pelagi HTCC2506
18 reactions and 17 genes.

1. cystathionine b-lyase, EC 4.4.1.8
   L-cystathionine + Water -> L-homocysteine + Ammonium + Pyruvate  (cytosol)
   Genes: FP2506_RS00925
   MetaNetX MNXR93712

2. Adenosylhomocysteinase, EC 3.3.1.1
   S-Adenosyl-L-homocysteine + Water <-> Adenosine + L-homocysteine  (cytosol)
   Genes: FP2506_RS06525
   MetaNetX MNXR578

3. O-Acetyl-L-homoserine acetate-lyase, EC 2.5.1.49
   O-Acetyl-L-homoserine + Reduced thioredoxin + thiosulfate(2-) <-> Acetate + proton + L-homocysteine + Sulfite + Oxidized thioredoxin  (cytosol)
   Genes: FP2506_RS00900 or FP2506_RS13830
   MetaNetX MNXR93985

4. cysteine synthase (Thiosulfate), EC 2.5.1.47
   O-Acetyl-L-serine + Reduced thioredoxin + thiosulfate(2-) <-> Acetate + L-cysteine + proton + Sulfite + Oxidized thioredoxin  (cytosol)
   Genes: FP2506_RS07830 or FP2506_RS15440
   MetaNetX MNXR82091

5. Cysteine Desulfhydrase, EC 4.4.1.1
   L-cysteine + Water -> Hydrogen sulfide + Ammonium + Pyruvate  (cytosol)
   Genes: FP2506_RS00925
   MetaNetX MNXR82085

6. O-acetylhomoserine (thiol)-lyase, EC 2.5.1.49
   O-Acetyl-L-homoserine + Hydrogen sulfide -> Acetate + proton + L-homocysteine  (cytosol)
   Genes: FP2506_RS00900 or FP2506_RS13830
   MetaNetX MNXR30666

7. homocysteine S-methyltransferase, EC 2.1.1.10
   S-Adenosyl-L-methionine + L-homocysteine -> S-Adenosyl-L-homocysteine + proton + L-methionine  (cytosol)
   Genes: FP2506_RS15390
   MetaNetX MNXR2929

8. S-adenosylhomocysteine nucleosidase reversible, EC 3.2.2.9
   S-Adenosyl-L-homocysteine + Water <-> Adenine + S-Ribosyl-L-homocysteine  (cytosol)
   Genes: FP2506_RS11330 and FP2506_RS11330
   MetaNetX MNXR579

9. Methionine Adenosyltransferase, EC 2.5.1.6
   ATP + Water + L-methionine -> S-Adenosyl-L-methionine + hydrogenphosphate + Diphosphate  (cytosol)
   Genes: FP2506_RS09475
   Rhea 21083; KEGG R00177; MetaNetX MNXR101407

10. L-methionine-S-oxide reductase, reversible, EC 1.8.4.13, 1.8.4.14
   L-Methionine Sulfoxide + Reduced thioredoxin <-> Water + L-methionine + Oxidized thioredoxin  (cytosol)
   Genes: FP2506_RS15095 or FP2506_RS02730
   MetaNetX MNXR83306

11. 5-MethyltetrahydrofolateL-homocysteine S-methyltransferase, EC 2.1.1.13
   5-Methyltetrahydrofolate + L-homocysteine <-> proton + L-methionine + 5,6,7,8-Tetrahydrofolate  (cytosol)
   Genes: FP2506_RS14960
   MetaNetX MNXR3495

12. Homocysteine Methyltransferase, EC 2.1.1.10
   L-homocysteine + S-Methyl-L-methionine -> proton + 2 L-methionine  (cytosol)
   Genes: FP2506_RS15390
   MetaNetX MNXR2930

13. cysteine synthase, EC 2.5.1.47
   O-Acetyl-L-serine + Hydrogen sulfide -> Acetate + L-cysteine + proton  (cytosol)
   Genes: (FP2506_RS07830 or FP2506_RS15440) or FP2506_RS02875
   MetaNetX MNXR30965

14. O-succinylhomoserine lyase (H2S), irreversible, EC 4.2.99.9
   Hydrogen sulfide + O-Succinyl-L-homoserine -> proton + L-homocysteine + Succinate  (cytosol)
   Genes: FP2506_RS00900 or FP2506_RS13830
   MetaNetX MNXR32404

15. homoserine O-trans-acetylase, EC 2.3.1.31
   Acetyl-CoA + L-homoserine <-> O-Acetyl-L-homoserine + Coenzyme A  (cytosol)
   Genes: FP2506_RS07485
   MetaNetX MNXR3046

16. RE3009C
   Phosphoadenosine phosphosulfate + Reduced thioredoxin -> 2 proton + adenosine 3,5-bismonophosphate(4-) + Sulfite + Oxidized thioredoxin  (cytosol)
   Genes: FP2506_RS00710 and FP2506_RS00710
   MetaNetX MNXR83571

17. Serine acetyltransferase (EC 2.3.1.30)
   Acetyl-CoA + L-serine -> O-Acetyl-L-serine + Coenzyme A  (cytosol)
   Genes: FP2506_RS07340
   MetaNetX MNXR4808

18. L-Serine Ammonia-Lyase Ec:4.3.1.17
   L-serine -> Ammonium + Pyruvate  (cytosol)
   Genes: FP2506_RS01600 and FP2506_RS01600
   MetaNetX MNXR84190